Organism: Orycteropus afer afer. Proteins placed by automatic annotation (unreviewed entries).

Sub-pathway: D-glyceraldehyde 3-phosphate and acetaldehyde from 2-deoxy-alpha-D-ribose 1-phosphate
Step 2 of 2: deoxyribose-phosphate aldolase (EC 4.1.2.4). Genes: DERA (A0A8B7A9B7)
  2-deoxy-D-ribose 5-phosphate = D-glyceraldehyde 3-phosphate + acetaldehyde [RHEA:12821]

Pathway: 2-deoxy-D-ribose 1-phosphate degradation (carbohydrate degradation) in Orycteropus afer afer.
